Pathway: Nicotinate and nicotinamide metabolism - Chryseobacterium glaciei
KEGG pathway chh00760
Organism: Chryseobacterium glaciei (Prokaryotes > Bacteria > Bacteroidota > Chryseobacterium)
Projected from a reference pathway through KEGG orthologs, so not all of it need apply to this organism.
Class: Metabolism > Metabolism of cofactors and vitamins

NAD biosynthesis, aspartate => quinolinate => NAD (module M00115, complete in this genome)
Step 1: L-Aspartate => Iminoaspartate. L-Aspartate + Oxygen <=> Iminoaspartate + Hydrogen peroxide (R00481, EC 1.4.3.16). Catalysed by L-aspartate oxidase: A0O34_07955.
Step 2: Iminoaspartate => Quinolinate. Quinolinate + 2 H2O + Orthophosphate <=> Iminoaspartate + Glycerone phosphate (R04292, EC 2.5.1.72). Catalysed by quinolinate synthase: A0O34_12925.
Step 3: Quinolinate => Nicotinate D-ribonucleotide. Nicotinate D-ribonucleotide + Diphosphate + CO2 <=> Quinolinate + 5-Phospho-alpha-D-ribose 1-diphosphate (R03348, EC 2.4.2.19). Catalysed by nicotinate-nucleotide pyrophosphorylase (carboxylating): A0O34_07965.
Step 4: Nicotinate D-ribonucleotide <=> Deamino-NAD+. ATP + Nicotinate D-ribonucleotide <=> Diphosphate + Deamino-NAD+ (R03005, EC 2.7.7.18). Catalysed by nicotinate-nucleotide adenylyltransferase: A0O34_06585.
Step 5: Deamino-NAD+ => NAD+. ATP + Deamino-NAD+ + Ammonia <=> AMP + Diphosphate + NAD+ (R00189, EC 6.3.1.5). Catalysed by NAD+ synthase: A0O34_14540.

Further reactions
Succinate semialdehyde => Succinate. Succinate semialdehyde + NAD+ + H2O <=> Succinate + NADH + H+ (R00713, EC 1.2.1.16). Catalysed by succinate-semialdehyde dehydrogenase / glutarate-semialdehyde dehydrogenase: A0O34_11845.
Succinate semialdehyde => Succinate. Succinate semialdehyde + NADP+ + H2O <=> Succinate + NADPH + H+ (R00714, EC 1.2.1.16, 1.2.1.79). Catalysed by succinate-semialdehyde dehydrogenase / glutarate-semialdehyde dehydrogenase: A0O34_11845.
Nicotinate D-ribonucleotide <=> Nicotinate. Nicotinate D-ribonucleotide + Diphosphate + ADP + Orthophosphate <=> Nicotinate + 5-Phospho-alpha-D-ribose 1-diphosphate + ATP + H2O + H+ (R01724, EC 6.3.4.21). Catalysed by nicotinate phosphoribosyltransferase: A0O34_06890.
Nicotinate D-ribonucleotide => Nicotinate D-ribonucleoside. Nicotinate D-ribonucleotide + H2O <=> Nicotinate D-ribonucleoside + Orthophosphate (R03346, EC 3.1.3.5). Catalysed by 5'-nucleotidase: A0O34_04460; 5'/3'-nucleotidase: A0O34_09255.
Nicotinate D-ribonucleoside <=> Nicotinate. Nicotinate D-ribonucleoside + Orthophosphate <=> Nicotinate + alpha-D-Ribose 1-phosphate + H+ (R02295, EC 2.4.2.1). Catalysed by purine-nucleoside phosphorylase: A0O34_12270; purine-nucleoside phosphorylase: A0O34_04805.
Nicotinamide => Nicotinate. Nicotinamide + H2O <=> Nicotinate + Ammonia (R01268, EC 3.5.1.19). Catalysed by nicotinamidase/pyrazinamidase: A0O34_20070.
Nicotinamide D-ribonucleotide <=> NAD+. ATP + Nicotinamide D-ribonucleotide <=> Diphosphate + NAD+ (R00137, EC 2.7.7.18). Catalysed by nicotinate-nucleotide adenylyltransferase: A0O34_06585.
NAD+ => NADP+. ATP + NAD+ <=> ADP + NADP+ (R00104, EC 2.7.1.23). Catalysed by NAD+ kinase: ppnK (A0O34_08970).
NAD+ => Nicotinamide. NAD+ + Histone N6-acetyl-L-lysine + H2O <=> Nicotinamide + Histone-L-lysine + O-Acetyl-ADP-ribose + H+ (R10633, EC 2.3.1.286). Catalysed by NAD-dependent protein deacetylase/lipoamidase: A0O34_09480.
NAD+ => Nicotinamide. NAD+ + Protein N6-acetyl-L-lysine + H2O <=> Nicotinamide + Protein lysine + O-Acetyl-ADP-ribose + H+ (R10634, EC 2.3.1.286). Catalysed by NAD-dependent protein deacetylase/lipoamidase: A0O34_09480.
Nicotinamide D-ribonucleotide => Nicotinate D-ribonucleotide. Nicotinamide D-ribonucleotide + H2O <=> Nicotinate D-ribonucleotide + Ammonia (R02322, EC 3.5.1.42). Catalysed by nicotinamide-nucleotide amidase: A0O34_20020.
Nicotinamide D-ribonucleotide => Nicotinamide-beta-riboside. Nicotinamide D-ribonucleotide + H2O <=> Nicotinamide-beta-riboside + Orthophosphate (R02323, EC 3.1.3.5). Catalysed by 5'-nucleotidase: A0O34_04460; 5'/3'-nucleotidase: A0O34_09255.
Nicotinamide-beta-riboside <=> Nicotinamide. Nicotinamide-beta-riboside + Orthophosphate <=> Nicotinamide + alpha-D-Ribose 1-phosphate (R02294, EC 2.4.2.1). Catalysed by purine-nucleoside phosphorylase: A0O34_12270; purine-nucleoside phosphorylase: A0O34_04805.

Modules complete in this genome
NAD biosynthesis, aspartate => quinolinate => NAD (M00115)
